Carbohydrate-active enzymes of one genome, by CAZy family (locus or protein name [GenBank protein]).
Glycoside Hydrolases (GH) in 16 proteins; GlycosylTransferases (GT) in 4 proteins

GH2
  WP7S18E09_23190 (UidA) [BBT11176.1]
  WP7S18E09_37590 (LacZ) [BBT12616.1]
  WP7S18E09_06280 (EbgA) [BBT09485.1]
GH24
  WP7S18E09_19030 [BBT10760.1]
  WP7S18E09_29320 (YdfQ) [BBT11789.1]
  WP7S18E09_24100 [BBT11267.1]
GH31
  WP7S18E09_46720 (YihQ) [BBT13529.1]
  WP7S18E09_00610 [BBT08918.1]
  WP7S18E09_00550 [BBT08912.1]
  WP7S18E09_33060 [BBT12163.1]
GH38
  WP7S18E09_34050 (MngB) [BBT12262.1]
GH63
  WP7S18E09_06240 (YgjK) [BBT09481.1]
GH127
  WP7S18E09_01380 [BBT08995.1]
GH186
  WP7S18E09_30420 (MdoG) [BBT11899.1]
  WP7S18E09_25790 (MdoD) [BBT11436.1]
GHnc
  WP7S18E09_29920 (YceG) [BBT11849.1]
GT119
  WP7S18E09_34810 (MrdB) [BBT12338.1]
  WP7S18E09_40110 (FtsW) [BBT12868.1]
GT120
  WP7S18E09_47520 (WzyE) [BBT13609.1]
GT121
  WP7S18E09_01010 (WaaL) [BBT08958.1]

This is Escherichia coli WP7-S18-ESBL-09.